Carbohydrate metabolism > oxidative pentose phosphate pathway > oxidative phase
Oryza sativa Japonica Group, MapMan bin assignment (MapMan store resource 541)

Identifier: 3.9.1
Parent bin: Carbohydrate metabolism > oxidative pentose phosphate pathway
Child terms with annotated genes: Carbohydrate metabolism > oxidative pentose phosphate pathway > oxidative phase > glucose-6-phosphate dehydrogenase (5); Carbohydrate metabolism > oxidative pentose phosphate pathway > oxidative phase > 6-phosphogluconolactonase (4); Carbohydrate metabolism > oxidative pentose phosphate pathway > oxidative phase > 6-phosphogluconate dehydrogenase (2)

Carbohydrate metabolism > oxidative pentose phosphate pathway > oxidative phase > glucose-6-phosphate dehydrogenase (5):
LOC4329889, LOC4332659, LOC4333103, LOC4336209, LOC4342988

Carbohydrate metabolism > oxidative pentose phosphate pathway > oxidative phase > 6-phosphogluconolactonase (4):
LOC4347654, LOC4333117, LOC4343843, LOC4346232

Carbohydrate metabolism > oxidative pentose phosphate pathway > oxidative phase > 6-phosphogluconate dehydrogenase (2):
LOC4339892 LOC4350528
